MapMan bin: Lipid metabolism > lipid degradation > fatty acid degradation > glyoxylate cycle > malate synthase
Species: Brassica oleracea
Database: MapMan bin assignment (PLAZA 5.0)
Identifier: 5.7.3.6.4
Parent bin: Lipid metabolism > lipid degradation > fatty acid degradation > glyoxylate cycle

Genes assigned to this bin (1):
- BolC2t06123H
